Organism: Streptococcus ictaluri 707-05. Proteins placed by automatic annotation (unreviewed entries).

Sub-pathway: 5-phospho-alpha-D-ribose 1-diphosphate from D-ribose 5-phosphate (route I)
Step 1 of 1: ribose-phosphate diphosphokinase (EC 2.7.6.1). Genes: prs_1 (STRIC_1322, G5K3F3), prs_2 (STRIC_2039, G5K5C4)
  D-ribose 5-phosphate + ATP = 5-phospho-alpha-D-ribose 1-diphosphate + AMP + H(+) [RHEA:15609]

Not placed at a step:
Member: phosphopentomutase (EC 5.4.2.7). Genes: deoB (STRIC_1041, G5K2M9)
  2-deoxy-alpha-D-ribose 1-phosphate = 2-deoxy-D-ribose 5-phosphate [RHEA:27658]
  alpha-D-ribose 1-phosphate = D-ribose 5-phosphate [RHEA:18793]

Pathway: 5-phospho-alpha-D-ribose 1-diphosphate biosynthesis (metabolic intermediate biosynthesis) in Streptococcus ictaluri 707-05.
